# Steroid degradation - Vulcanisaeta souniana
KEGG pathway vso00984
Organism: Vulcanisaeta souniana (Prokaryotes > Archaea > Thermoproteota > Vulcanisaeta)
Derived from the reference map by orthology, which does not show that the pathway is active here.
Only part of this genome's gene assignments is listed here.
Class: Metabolism > Xenobiotics biodegradation and metabolism

[Reactions]
* 3-[(3aS,4S,5R,7aS)-5-Hydroxy-7a-methyl-1-oxooctahydro-1H-inden-4-yl]-3-oxopropanoyl-CoA => Acetyl-CoA + (3aS,4S,5R,7aS)-5-Hydroxy-7a-methyl-1-oxooctahydro-1H-indene-4-carboxyl-CoA. 3-[(3aS,4S,5R,7aS)-5-Hydroxy-7a-methyl-1-oxooctahydro-1H-inden-4-yl]-3-oxopropanoyl-CoA + CoA <=> (3aS,4S,5R,7aS)-5-Hydroxy-7a-methyl-1-oxooctahydro-1H-indene-4-carboxyl-CoA + Acetyl-CoA (R13479, EC 2.3.1.16). Catalysed by acetyl-CoA acyltransferase: Vsou_23100.
* 9-Carboxy-6-methyl-3,7-dioxononanoyl-CoA => Acetyl-CoA + 7-Carboxy-4-methyl-5-oxoheptanoyl-CoA. 9-Carboxy-6-methyl-3,7-dioxononanoyl-CoA + CoA <=> 7-Carboxy-4-methyl-5-oxoheptanoyl-CoA + Acetyl-CoA (R13483, EC 2.3.1.16). Catalysed by acetyl-CoA acyltransferase: Vsou_23100.
* 3,24-Dioxocholest-4-en-26-oyl-CoA => Propanoyl-CoA + 3-Oxochol-4-en-24-oyl-CoA. 3,24-Dioxocholest-4-en-26-oyl-CoA + CoA <=> 3-Oxochol-4-en-24-oyl-CoA + Propanoyl-CoA (R13467, EC 2.3.1.16). Catalysed by acetyl-CoA acyltransferase: Vsou_23100.
* 3,22-Dioxochol-4-en-24-oyl-CoA => Acetyl-CoA + 3-Oxopregnene-20-carboxyl-CoA. 3,22-Dioxochol-4-en-24-oyl-CoA + CoA <=> 3-Oxopregnene-20-carboxyl-CoA + Acetyl-CoA (R13471, EC 2.3.1.16). Catalysed by acetyl-CoA acyltransferase: Vsou_23100.
